One subsystem of KBase model GCF_000025865.1, a genome-scale metabolic model of Methanohalophilus mahii DSM 5219: 11 reactions and 5 genes.
The model file names no subsystems; reactions are grouped by the subsystem or pathway that their identifiers have in BiGG, VMH, KEGG or MetaCyc, so a group may be only a fragment of its pathway.

- 2-Oxoglutarate + L-Tyrosine <-> L-Glutamate + p-hydroxyphenylpyruvate in the cytosol. L-Tyrosine:2-oxoglutarate aminotransferase (EC 2.6.1.1, 2.6.1.5, 2.6.1.57), encoded by (hisC and MMAH_RS01425 and MMAH_RS05605 and MMAH_RS09340) or hisC.
- 4-Hydroxybenzoate + Farnesylfarnesylgeraniol -> PPi + H+ + 3-Octaprenyl-4-hydroxybenzoate in the cytosol. all-trans-octaprenyl-diphosphate:4-hydroxybenzoate 3-octaprenyltransferase (EC 2.5.1.-, 2.5.1.39), no gene assigned.
- H+ + 3-Octaprenyl-4-hydroxybenzoate -> CO2 + 2-Octaprenylphenol in the cytosol. 3-octaprenyl-4-hydroxybenzoate carboxy-lyase (EC 4.1.1.-), encoded by MMAH_RS08585.
- S-Adenosyl-L-methionine + 2-Octaprenyl-6-methoxy-1,4-benzoquinone -> S-Adenosyl-homocysteine + H+ + 2-Octaprenyl-3-methyl-6-methoxy-1,4-benzoquinone in the cytosol. rxn03397_c0 (EC 2.1.1.201), no gene assigned.
- NADPH + O2 + H+ + 2-Octaprenyl-3-methyl-6-methoxy-1,4-benzoquinone -> H2O + NADP + 2-Octaprenyl-3-methyl-5-hydroxy-6-methoxy-1,4-benzoquinone in the cytosol. 2-Octaprenyl-3-methyl-6-methoxy-1,4-benzoquinone ,NADPH2:oxygen oxidoreductase (EC 1.14.13.-), no gene assigned.
- S-Adenosyl-L-methionine + 2-Octaprenyl-3-methyl-5-hydroxy-6-methoxy-1,4-benzoquinone -> S-Adenosyl-homocysteine + H+ + Ubiquinone-8 in the cytosol. 3-demethylubiquinone-9 3-o-methyltransferase (EC 2.1.1.64), no gene assigned.
- Chorismate -> Isochorismate in the cytosol. Chorismate hydroxymutase (EC 5.4.4.2, 5.4.99.6), no gene assigned.
- S-Adenosyl-L-methionine + 2-Octaprenyl-6-hydroxyphenol -> S-Adenosyl-homocysteine + H+ + 2-Octaprenyl-6-methoxyphenol in the cytosol. S-adenosyl-L-methionine:3-(all-trans-octaprenyl)benzene-1,2-diol 2-O-methyltransferase (EC 2.1.1.222), no gene assigned.
- SHCHC -> H2O + Succinylbenzoate in the cytosol. (1R,6R)-6-hydroxy-2-succinylcyclohexa-2,4-diene-1-carboxylate hydrolyase (2-succinylbenzoate-forming) (EC 4.2.1.113), no gene assigned.
- ATP + CoA + Succinylbenzoate -> PPi + AMP + H+ + Succinylbenzoyl-CoA in the cytosol. O-Succinylbenzoate:CoA ligase (AMP-forming) (EC 6.2.1.26), no gene assigned.
- Succinylbenzoyl-CoA -> CoA + 1-4-Dihydroxy-2-naphthoate in the cytosol. O-Succinylbenzoyl-CoA 1,4-dihydroxy-2-naphthoate-lyase (EC 4.1.3.36), no gene assigned.

Subsystem: Ubiquinone and other terpenoid-quinone biosynthesis